AMP biosynthesis via salvage pathway in Photorhabdus thracensis

Class: Purine metabolism. Proteins placed by automatic annotation (unreviewed entries).

Sub-pathway: AMP from ADP
Step 1 of 1: adenylate kinase (EC 2.7.4.3). Genes: adk (VY86_02930, A0A0F7LK44)
  AMP + ATP = 2 ADP [RHEA:12973]

Sub-pathway: AMP from adenine
Step 1 of 1: adenine phosphoribosyltransferase (EC 2.4.2.7). Genes: apt (VY86_02905, A0A0F7LK41)
  AMP + diphosphate = 5-phospho-alpha-D-ribose 1-diphosphate + adenine [RHEA:16609]
